Organism: Brassica rapa
Source: PlantRegMap

Genes with the motif in their promoter (1256):
LOC103872797, LOC103866969, LOC103857673, LOC103854747, LOC103875277, LOC103857221, LOC103850246, LOC103868995, LOC103850916, LOC103857705, LOC103834617, LOC103865254, LOC103829347, LOC103850546, LOC103863018, LOC103828540, LOC103851489, LOC103870846, LOC103875140, LOC103860886, LOC103866938, LOC103873345, LOC103845178, LOC103855817, LOC103852196,
LOC103834474, LOC103861153, LOC103874874, LOC103851460, LOC103837674, LOC103871484, LOC103853470, LOC103868009, LOC103860506, LOC103869510, LOC103874084, LOC103870005, LOC103831919, LOC103832518, LOC103852002, LOC103843190, LOC103872124, LOC103830475, LOC103846109, LOC103828035, LOC103839356, LOC103843295, LOC103842051, LOC103872540, LOC103854578,
LOC103853394, LOC103827898, LOC103874387, LOC103863298, LOC103842926, LOC103835839, LOC103867585, LOC103842395, LOC103869925, LOC103854265, LOC103841721, LOC103843948, LOC103841475, LOC103869992, LOC103844545, LOC103841818, LOC103858958, LOC103844578, LOC103857196, LOC103850855, LOC103841312, LOC103839159, LOC103853149, LOC103856075, LOC103850962,
LOC103855818, TRNAM-CAU, LOC103832370, LOC103859236, LOC103862351, LOC103862522, LOC103849690, LOC103851338, LOC103871670, LOC103829087, LOC103858898, LOC103834346, LOC103869332, LOC103861158, LOC103859452, LOC103845445, LOC103834403, LOC103860141, LOC103846633, LOC103849942, LOC103849799, LOC103842494, LOC103864267, LOC103854729, LOC103862983,
LOC103852564, LOC103858926, LOC103852701, LOC103865610, LOC103858855, LOC103836387, LOC103848876, LOC103873474, LOC103857609, LOC103848460, LOC103850363, LOC103867991, LOC103869866, LOC103850018, LOC103844850, LOC103856948, LOC103857098, LOC103867423, LOC103837897, LOC103848452, LOC103856921, LOC103865430, LOC103848020, LOC103865796, LOC103861200,
LOC103872991, LOC103836111, LOC103834097, LOC103855193, LOC103852989, LOC103834463, LOC103845992, LOC103840306, LOC103840514, LOC103841597, LOC103831402, LOC103861797, LOC103850604, LOC103842724, LOC103852615, LOC103845126, LOC103850733, LOC103855711, LOC103851514, LOC103843885, LOC103851530, LOC103846859, LOC103852686, LOC103851693, LOC103839683,
LOC103872636, LOC103852364, LOC103842108, LOC103863152, LOC103843500, LOC103847499, LOC103829387, LOC103836906, LOC103828075, LOC103833144, LOC103871700, LOC103868183, LOC103841021, LOC103846078, LOC103856842, LOC103836797, LOC103874487, LOC103872595, LOC103855789, LOC103830240, LOC103862369, LOC103830608, LOC103849697, LOC103869812, LOC103832119,
LOC103836514, LOC103832261, LOC103840266, LOC103848972, LOC103847541, LOC103854005, LOC103857930, LOC103842109, LOC103847166, LOC103874113, LOC103858290, LOC103861160, LOC103872318, TRNAF-GAA, LOC103842515, LOC103830580, LOC103846298, LOC103827940, LOC103858168, LOC103831486, LOC103872503, LOC103872798, LOC103842916, LOC103832649, LOC103829971,
LOC103866993, LOC103836670, LOC103865929, LOC103860185, LOC103856170, LOC103840116, LOC103868981, LOC103859553, LOC103849701, LOC103871855, LOC103862528, LOC103865509, LOC103839333, LOC103872936, LOC103875031, LOC103870754, LOC103860573, LOC103872276, LOC103862293, LOC103860771, LOC103872521, LOC103850974, LOC103851227, LOC103869868, LOC103837672,
LOC103831420, LOC103859933, LOC103863576, LOC103871854, LOC103837222, LOC103863894, LOC103864607, LOC103836851, LOC103831210, LOC103856929, LOC103847383, LOC103850209, LOC103845561, LOC103854836, LOC103870985, LOC103867769, LOC103855532, LOC103847461, LOC103836796, LOC103847585, LOC103841913, LOC103851919, LOC103846614, LOC103863692, LOC103857213,
LOC103845202, LOC103871374, LOC103865165, LOC103842892, LOC103836034, LOC103864362, LOC103830918, LOC103855918, LOC103867648, LOC103858291, LOC103859284, LOC103874078, LOC103841005, LOC103844776, LOC103848233, LOC103873364, LOC103865772, LOC103828812, LOC103864438, LOC103856826, LOC103833163, LOC103838095, LOC103836029, LOC103866441, LOC103852174,
LOC103855914, LOC103844031, LOC103865893, LOC103845432, LOC103841594, TRNAC-GCA, LOC103838315, LOC103860892, LOC103875321, LOC103862651, LOC103835767, LOC103836040, LOC103874887, LOC103833824, LOC103871934, LOC103859629, LOC103851923, LOC103834856, LOC103861640, LOC103844183, LOC103830352, LOC103852500, LOC103833426, LOC103865152, LOC103867522,
LOC103860632, LOC103859308, LOC103859028, LOC103869148, LOC103872460, LOC103838328, LOC103830922, LOC103831348, LOC103860612, LOC103862796, LOC103830937, LOC103848261, LOC103857662, LOC103853259, LOC103867600, LOC103840255, LOC103833658, LOC103871106, LOC103874799, LOC103846379, LOC103862111, LOC103844932, LOC103854191, LOC103834034, LOC103852517,
LOC103865420, LOC103868324, LOC103861399, LOC103844533, LOC103835195, LOC103873789, LOC103830122, LOC103872160, LOC103862455, LOC103866354, LOC103856046, LOC103828460, LOC103873204, LOC103857958, LOC103839830, LOC103850497, LOC103844542, LOC103846076, LOC103833579, LOC103835334, LOC103869165, TRNAR-UCG, LOC103832876, LOC103828034, LOC103873778,
LOC103839435, LOC103873666, LOC103836667, TRNAL-AAG, LOC103832301, LOC103858762, LOC103867841, LOC103836773, LOC103839993, LOC103863951, LOC103866311, LOC103872054, LOC103870409, LOC103832352, LOC103831709, LOC103830529, LOC103855435, LOC103873540, LOC103843727, LOC103874175, LOC103863662, LOC103853839, LOC103830315, LOC103836618, LOC103872106,
LOC103870356, LOC103840993, LOC103840902, LOC103839104, LOC103855100, LOC103863323, LOC103874812, LOC103832427, LOC103874436, LOC103853521, LOC103838057, LOC103857475, LOC103865461, LOC103839380, LOC103865396, LOC103833750, LOC103859121, LOC103837795, LOC103863528, LOC103864088, LOC103867742, LOC103851236, LOC103831345, LOC103871003, LOC103849269,
LOC103853325, LOC103861537, LOC103849272, LOC103844306, LOC103830829, LOC103851730, LOC103852912, LOC103873950, LOC103860645, LOC103830053, LOC103855169, LOC103859501, LOC103856264, LOC103869170, LOC103865230, LOC103854834, LOC103874720, LOC103848728, LOC103871366, LOC103872401, LOC103829460, LOC103840551, LOC103867889, LOC103869847, LOC103842414,
LOC103848195, LOC103844866, LOC103850650, LOC103835093, LOC103839504, LOC103870435, LOC103837699, LOC103842547, LOC103846739, LOC103847385, LOC103847208, LOC103833303, LOC103834745, LOC103850385, LOC103841871, LOC103865120, LOC103865245, LOC103855718, LOC103873011, LOC103872669, LOC103865964, LOC103849137, LOC103836209, LOC103843495, LOC103841695,
LOC103830267, LOC103850369, LOC103864778, LOC103830128, LOC103859814, LOC103873108, LOC103837324, LOC103846858, LOC103836471, LOC103845198, LOC103828913, LOC103839643, LOC103873824, LOC103872498, LOC103835501, LOC103831561, LOC103867280, LOC103849402, LOC103845087, LOC103840869, LOC103859533, LOC103841529, LOC103861379, LOC103839976, LOC103831569,
LOC103837762, LOC103868865, LOC103850042, LOC103871104, LOC103843257, LOC103834357, LOC103837157, LOC103833121, LOC103865489, LOC103859298, LOC103862346, LOC103862786, LOC103846944, LOC103831922, LOC103854368, LOC103850507, LOC103851992, LOC103859195, LOC103836314, LOC103852037, LOC103870544, LOC103851045, LOC103859044, LOC103832429, LOC103865888,
LOC103842351, LOC103861538, LOC103848244, LOC103875021, LOC103849243, LOC103862906, LOC103861555, LOC103860498, LOC103830677, LOC103836617, LOC103830554, LOC103862468, LOC103873641, LOC103860312, LOC103828911, LOC103868925, LOC103869976, LOC103855454, LOC103853794, LOC103865218, LOC103868376, LOC103856082, LOC103866568, LOC103852977, LOC103862108,
LOC103868860, LOC103828269, LOC103837008, TRNAS-CGA, LOC103838998, LOC103845720, LOC103867441, LOC103867907, LOC103854939, LOC103863307, LOC103840735, LOC103835955, LOC103850532, LOC103828446, LOC103830838, LOC103867962, LOC103844270, LOC103855828, LOC103838213, LOC103850313, LOC103846105, LOC103837902, LOC103857954, LOC103855485, LOC103873588,
LOC103872779, LOC103868694, LOC103865253, LOC103862716, LOC103872207, LOC103863103, LOC103841431, LOC103829334, LOC103837216, LOC103856572, LOC103830364, LOC103863898, LOC103856137, LOC103871196, LOC103839503, LOC103855858, LOC103845452, LOC103858233, LOC103858827, LOC103869760, LOC103868209, LOC103855894, LOC103846776, LOC103873953, LOC103867627,
LOC103861519, LOC103855029, LOC103868270, LOC103843343, LOC103839808, LOC103870033, LOC103829594, LOC103862521, LOC103863015, LOC103859866, LOC103873320, LOC103874536, LOC103837186, LOC103842294, LOC103845327, LOC103829848, LOC103866053, LOC103846277, LOC103872897, LOC103828984, LOC103834638, LOC103866883, LOC103837013, LOC103853491, LOC103857214,
LOC103832428, LOC103834077, LOC103857387, LOC103847380, LOC103838468, LOC103874824, LOC103835941, LOC103838390, LOC103829393, LOC103854006, LOC103864600, LOC103858161, LOC103851571, LOC103867078, TRNAR-ACG, LOC103830395, LOC103842511, LOC103872073, LOC103851979, LOC103858121, LOC103863927, LOC103839948, LOC103869569, LOC103845795, LOC103843371,
LOC103871257, LOC103845127, LOC103854295, LOC103865589, LOC103867238, LOC103845148, LOC103861142, LOC103864408, LOC103847186, LOC103839440, LOC103871576, LOC103837753, LOC103859900, LOC103862408, LOC103869166, LOC103839219, LOC103869284, LOC103843167, LOC103868987, LOC103871326, LOC103857971, LOC103831660, LOC103833569, LOC103855704, TRNAR-UCU,
LOC103862746, LOC103828499, LOC103827918, LOC103858955, LOC103868343, LOC103861593, LOC103828299, LOC103857821, LOC103850562, LOC103848194, LOC103845224, LOC103872304, LOC103869724, LOC103861527, LOC103870532, LOC103840450, LOC103846257, LOC103844896, LOC103866549, LOC103857921, LOC103843454, LOC103859669, LOC103841520, LOC103851978, LOC103834208,
LOC103849022, LOC103865604, LOC103850721, LOC103866638, LOC103838976, LOC103857195, LOC103844075, LOC103848737, LOC103851931, LOC103829078, LOC103828960, LOC103874716, LOC103833696, LOC103851793, LOC103834387, LOC103846818, LOC103859631, LOC103865590, LOC103833473, LOC103860351, LOC103846784, LOC103847517, LOC103832982, LOC103843675, LOC103851694,
LOC103827784, LOC103860786, LOC103873016, LOC103869334, LOC103851250, LOC103845020, LOC103868695, LOC103838637, LOC103866827, LOC103827978, LOC103850266, LOC103857715, LOC103873962, LOC103849211, LOC103845077, LOC103838750, LOC103834356, LOC103856613, LOC103828972, LOC103836947, LOC103856468, LOC103858994, LOC103863324, LOC103844082, LOC103850528,
LOC103849857, LOC103862470, LOC103838949, LOC103846134, LOC103854252, LOC103831414, LOC103865131, LOC103866848, LOC103867322, LOC103860627, LOC103869265, LOC103836412, LOC103833718, LOC103833627, LOC103835243, LOC103861398, LOC103851758, LOC103845109, LOC103857478, LOC103827759, LOC103832687, LOC103857809, LOC103856043, LOC103834049, LOC103864077,
LOC103830147, LOC103875115, LOC103866093, LOC103868300, LOC103837142, LOC103873982, LOC103875449, LOC103850477, LOC103869449, LOC103851898, LOC103843425, LOC103862953, LOC103847069, LOC103866054, LOC103872833, LOC103861879, LOC103847031, LOC103870512, LOC103859009, LOC103852280, LOC103832504, LOC103831766, LOC103831467, LOC103872668, LOC103854168,
LOC103840094, LOC103868357, LOC103849600, LOC103873328, LOC103857017, LOC103841893, LOC103848033, LOC103867840, LOC103832189, LOC103833173, LOC103868548, LOC103874905, LOC103865927, LOC103836085, LOC103830158, LOC103843559, LOC103851729, LOC103836830, LOC103866094, LOC103851042, LOC103853792, LOC103836673, LOC103864577, LOC103847544, TRNAS-UGA,
LOC103843306, LOC103867625, LOC103874253, LOC103850396, LOC103870309, LOC103857714, LOC103835241, LOC103850014, LOC103848928, LOC103872536, LOC103850506, LOC103848907, LOC103832338, LOC103836900, LOC103837722, LOC103836479, LOC103841725, LOC103864017, LOC103856110, LOC103848391, LOC103840938, LOC103830154, LOC103849860, LOC103842561, LOC103851944,
LOC103835304, LOC103852039, LOC103867779, LOC103829171, LOC103863045, LOC103831504, LOC103847537, LOC103841905, LOC103868537, LOC103860687, LOC103835268, LOC103851618, LOC103846346, LOC103841927, LOC103834490, LOC103839834, LOC103844573, LOC103867086, LOC103862876, LOC103850712, LOC103866448, LOC103862515, LOC103872105, LOC103829623, LOC103854425,
LOC103856260, LOC103841578, LOC103857614, LOC103848444, LOC103862689, LOC103834076, LOC103853732, LOC103848484, LOC103838019, LOC103834378, LOC103846433, LOC103843669, LOC103858691, LOC103851821, LOC103843042, LOC103868331, LOC103870155, LOC103870308, LOC103860059, LOC103836079, LOC103873010, LOC103872400, LOC103866323, LOC103860137, LOC103840096,
LOC103847507, LOC103838389, LOC103862435, LOC103837760, LOC103828551, LOC103848786, LOC103840048, LOC103834384, LOC103869900, LOC103845488, LOC103855418, LOC103868111, LOC103861446, LOC103864276, LOC103855462, LOC103854288, LOC103848885, LOC103845468, LOC103854476, LOC103870755, LOC103875123, LOC103832857, LOC103838355, LOC103843674, LOC103860919,
LOC103830794, LOC103837709, LOC103871892, LOC103854008, LOC103858085, LOC103861689, LOC103872154, LOC103868308, TRNAK-CUU, LOC103872134, LOC103833955, LOC103831149, LOC103872317, LOC103829370, LOC103854328, LOC103871317, LOC103870247, LOC103861256, LOC103838253, LOC103829085, LOC103829851, LOC103835540, LOC103872149, LOC103855792, LOC103872523,
LOC103872176, LOC103866410, LOC103867941, LOC103855419, LOC103843605, LOC103869908, LOC103844941, LOC103841533, LOC103828365, LOC103830532, LOC103873779, LOC103853904, LOC103842971, LOC103834845, LOC103871710, LOC103838086, LOC103856577, LOC103873352, LOC103859047, LOC103845242, LOC103837390, LOC103846740, LOC103835013, LOC103829129, LOC103866826,
LOC103832415, LOC103854643, LOC103873044, LOC103867063, LOC103839078, LOC103857301, LOC103831428, LOC103864242, LOC103856099, LOC103871929, LOC103828021, LOC103871662, LOC103832386, LOC103830785, LOC103874781, LOC103855518, LOC103864710, LOC103847866, LOC103868054, LOC103850294, LOC103874927, LOC103854079, LOC103870372, LOC103851690, LOC103870143,
LOC103828901, LOC103832719, LOC103828427, LOC103866353, LOC103868036, LOC103837671, LOC103843226, LOC103835592, LOC103851146, LOC103845460, LOC103868136, LOC103854513, LOC103870323, LOC103858569, LOC103833213, LOC103841108, TRNAA-AGC, LOC103841218, LOC103829536, LOC103836095, LOC103850504, LOC103866540, LOC103830445, LOC103862676, LOC103873711,
LOC103853509, LOC103829327, LOC103867629, LOC103853519, LOC103850498, LOC103859350, LOC103837330, LOC103859290, LOC103842435, LOC103865792, LOC103828839, LOC103850749, LOC103838459, LOC103848577, LOC103865310, LOC103841906, LOC103849734, LOC103832269, LOC103857947, LOC103848187, LOC103847396, LOC103868397, LOC103849014, LOC103831579, LOC103861790,
LOC103851051, LOC103868115, LOC103835406, LOC103862246, LOC103863475, LOC103854411, LOC103871472, LOC103856546, LOC103854234, LOC103846511, LOC103838170, LOC103862044, LOC103829941, LOC103861165, LOC103872659, LOC103852816, LOC103863163, LOC103870758, LOC103833135, LOC103857885, LOC103866172, LOC103860683, LOC103863799, LOC103847366, LOC103862073,
LOC103846900, LOC103859750, LOC103837792, LOC103844946, LOC103872484, LOC103844713, LOC103870529, LOC103848386, LOC103840804, LOC103846714, LOC103870012, LOC103844027, LOC103862214, LOC103829519, LOC103870458, LOC103870543, LOC103831878, LOC103869993, LOC103846957, LOC103831163, LOC103847336, LOC103836252, LOC103841644, LOC103854699, LOC103849463,
LOC103850070, LOC103831581, LOC103848158, LOC103856949, LOC103836442, LOC103866412, LOC103857238, LOC103869755, LOC103844412, LOC103866896, LOC103836138, TRNAT-CGU, LOC103863684, LOC103830859, LOC103865027, LOC103845068, LOC103842888, LOC103839974, LOC103829241, LOC103859307, LOC103872504, LOC103870779, LOC103836163, LOC103869663, LOC103871038,
LOC103841837, LOC103841691, LOC103827731, LOC103872098, LOC103864608, LOC103872573, LOC103837338, LOC103841934, LOC103837606, LOC103841424, LOC103838128, LOC103871174, LOC103859390, LOC103873719, LOC103831482, LOC103842800, LOC103850402, LOC103860840, LOC103841925, LOC103844515, LOC103844496, LOC103857255, LOC103874141, LOC103863977, LOC103847379,
LOC103847480, LOC103871565, LOC103849238, LOC103828138, LOC103847043, LOC103830398, LOC103844513, LOC103864807, LOC103837579, LOC103838470, LOC103832082, LOC103857003, LOC103872971, LOC103843698, LOC103863661, LOC103869253, LOC103835897, LOC103845875, LOC103851126, LOC103855988, LOC103866113, LOC103869567, LOC103853830, LOC103835873, LOC103862975,
LOC103837580, LOC103842045, LOC103856870, LOC103863116, LOC103861893, LOC103833461, LOC103874343, LOC103870071, LOC103860184, LOC103875044, LOC103873595, LOC103831819, LOC103845959, LOC103857569, LOC103833547, LOC103836470, LOC103853964, LOC103860964, LOC103832196, LOC103858649, LOC103854333, LOC103833515, LOC103848260, LOC103835017, LOC103841924,
LOC103837984, TRNAG-UCC, LOC103855313, LOC103866706, LOC103827988, LOC103829920, LOC103868997, LOC103847655, LOC103837403, LOC103857100, LOC103854101, LOC103870358, LOC103836310, TRNAD-GUC, LOC103829289, LOC103860482, LOC103853800, LOC103853802, LOC103869987, LOC103833999, LOC103862889, LOC103843140, LOC103852336, LOC103848506, LOC103872147,
LOC103848180, LOC103844580, LOC103849384, LOC103827871, LOC103853859, LOC103846442, LOC103867350, LOC103845051, LOC103854889, LOC103850918, LOC103873321, LOC103835250, LOC103860630, LOC103851862, LOC103839406, LOC103841544, LOC103874433, TRNAA-CGC, LOC103853384, LOC103852299, LOC103860514, TRNAT-AGU, LOC103836474, LOC103833952, LOC103871958,
LOC103856887, LOC103834886, LOC103843224, LOC103869455, LOC103852172, LOC103858891, LOC103837485, LOC103854446, LOC103869869, LOC103830683, LOC103828132, LOC103867492, LOC103864171, LOC103859197, LOC103834300, LOC103854974, LOC103860000, LOC103865166, LOC103839480, LOC103840275, LOC103857479, LOC103841238, LOC103861572, LOC103832625, TRNAA-UGC,
LOC103828959, LOC103869180, LOC103870571, LOC103864986, LOC103838606, LOC103835121

Regulon: LOC103861883 targets
